AGORA2 Bifidobacterium adolescentis BBMN23: Arginine and proline metabolism
Organism: Bifidobacterium adolescentis BBMN23
13 reactions and 11 genes.

1. 5-deoxyadenosine nuclosidase (5DOAN)
   5-Deoxyadenosine + H2O => 5-deoxyribose + Adenine  (cytosol)

2. acetylornithine transaminase (ACOTA), EC 2.6.1.11
   N(2)-acetyl-L-ornithine + 2-Oxoglutarate <=> 2-acetamido-5-oxopentanoate + L-glutamate  (cytosol)
   Genes: Bifidobacterium_adolescentis_BBMN23__.RAST.CDS.1063

3. glutamate 5-kinase (GLU5K), EC 2.7.2.11
   ATP + L-glutamate => ADP + L-Glutamate 5-phosphate  (cytosol)
   Genes: Bifidobacterium_adolescentis_BBMN23__.RAST.CDS.276

4. Glutamate-5-semialdehyde dehydrogenase, reversible (G5SDr), EC 1.2.1.41
   L-Glutamate 5-phosphate + H+ + NADPH <=> L-Glutamate 5-semialdehyde + NADP+ + phosphate  (cytosol)
   Genes: Bifidobacterium_adolescentis_BBMN23__.RAST.CDS.1026

5. ornithine transacetylase (ORNTAC), EC 2.3.1.35
   N(2)-acetyl-L-ornithine + L-glutamate <=> N-acetyl-L-glutamate(2-) + Ornithine  (cytosol)
   Genes: Bifidobacterium_adolescentis_BBMN23__.RAST.CDS.1065

6. acetylglutamate kinase (ACGK), EC 2.7.2.8
   N-acetyl-L-glutamate(2-) + ATP => N-acetyl-L-gamma-glutamyl phosphate(3-) + ADP  (cytosol)
   Genes: Bifidobacterium_adolescentis_BBMN23__.RAST.CDS.1064

7. Adenosylmethionine Decarboxylase (ADMDC), EC 4.1.1.50
   S-Adenosyl-L-methionine + H+ => S-Adenosylmethioninamine + CO2  (cytosol)

8. allophanate hydrolase (ALPHNH), EC 3.5.1.54
   Allophanate + H2O + 3 H+ => 2 CO2 + 2 Ammonium  (cytosol)
   Genes: Bifidobacterium_adolescentis_BBMN23__.RAST.CDS.75 and Bifidobacterium_adolescentis_BBMN23__.RAST.CDS.75

9. L-Erythro-4-Hydroxyglutamate:2-Oxoglutarate Aminotransferase (EHGLAT), EC 2.6.1.1
   2-Oxoglutarate + erythro-4-hydroxy-L-glutamate(1-) => 4-hydroxy-2-oxoglutarate(2-) + L-glutamate  (cytosol)
   Genes: Bifidobacterium_adolescentis_BBMN23__.RAST.CDS.277 or Bifidobacterium_adolescentis_BBMN23__.RAST.CDS.1782 or Bifidobacterium_adolescentis_BBMN23__.RAST.CDS.223

10. methylthioadenosine nucleosidase (MTAN), EC 3.2.2.16
   5-Methylthioadenosine + H2O => 5-Methylthio-D-ribose + Adenine  (cytosol)
   Genes: Bifidobacterium_adolescentis_BBMN23__.RAST.CDS.308 and Bifidobacterium_adolescentis_BBMN23__.RAST.CDS.308

11. L-ProlineNADP+ 5-oxidoreductase (P5CRyr), EC 1.5.1.2
   NADP+ + L-proline <=> 1-Pyrroline-5-carboxylate + 2 H+ + NADPH  (cytosol)
   Genes: Bifidobacterium_adolescentis_BBMN23__.RAST.CDS.655

12. L-ProlineNAD+ 5-Oxidoreductase (PRO1x), EC 1.5.1.2, 1.5.99.8
   NAD+ + L-proline => 1-Pyrroline-5-carboxylate + 2 H+ + NADH  (cytosol)
   Genes: Bifidobacterium_adolescentis_BBMN23__.RAST.CDS.655

13. urease (UREA), EC 3.5.1.5
   H2O + 2 H+ + Urea => CO2 + 2 Ammonium  (cytosol)

Genes: Bifidobacterium_adolescentis_BBMN23__.RAST.CDS.1064, Bifidobacterium_adolescentis_BBMN23__.RAST.CDS.1063, Bifidobacterium_adolescentis_BBMN23__.RAST.CDS.75, Bifidobacterium_adolescentis_BBMN23__.RAST.CDS.277, Bifidobacterium_adolescentis_BBMN23__.RAST.CDS.1782, Bifidobacterium_adolescentis_BBMN23__.RAST.CDS.223, Bifidobacterium_adolescentis_BBMN23__.RAST.CDS.1026, Bifidobacterium_adolescentis_BBMN23__.RAST.CDS.276, Bifidobacterium_adolescentis_BBMN23__.RAST.CDS.308, Bifidobacterium_adolescentis_BBMN23__.RAST.CDS.1065, Bifidobacterium_adolescentis_BBMN23__.RAST.CDS.655